# Lysine biosynthesis - Pyramidobacter piscolens
KEGG pathway ppio00300
Organism: Pyramidobacter piscolens (Prokaryotes > Bacteria > Synergistota > Pyramidobacter)
The steps and any description are KEGG's general ones. This genome's genes are matched to them by orthology.
Class: Metabolism > Amino acid metabolism

## Lysine biosynthesis, succinyl-DAP pathway, aspartate => lysine (module M00016, partly present)
Step 1: L-Aspartate => 4-Phospho-L-aspartate. ATP + L-Aspartate <=> ADP + 4-Phospho-L-aspartate (R00480, EC 2.7.2.4). Catalysed by aspartate kinase: CE91St28_02770.
Step 2: 4-Phospho-L-aspartate => L-Aspartate 4-semialdehyde. L-Aspartate 4-semialdehyde + Orthophosphate + NADP+ <=> 4-Phospho-L-aspartate + NADPH + H+ (R02291, EC 1.2.1.11). Catalysed by aspartate-semialdehyde dehydrogenase: CE91St28_02730.
Step 3: L-Aspartate 4-semialdehyde => (2S,4S)-4-Hydroxy-2,3,4,5-tetrahydrodipicolinate. L-Aspartate 4-semialdehyde + Pyruvate <=> (2S,4S)-4-Hydroxy-2,3,4,5-tetrahydrodipicolinate + H2O (R10147, EC 4.3.3.7). Catalysed by 4-hydroxy-tetrahydrodipicolinate synthase: dapA (CE91St28_02740).
Step 4: (2S,4S)-4-Hydroxy-2,3,4,5-tetrahydrodipicolinate => 2,3,4,5-Tetrahydrodipicolinate. 2,3,4,5-Tetrahydrodipicolinate + NAD+ + H2O <=> (2S,4S)-4-Hydroxy-2,3,4,5-tetrahydrodipicolinate + NADH + H+ (R04198, EC 1.17.1.8). Catalysed by 4-hydroxy-tetrahydrodipicolinate reductase: dapB (CE91St28_02750). Alternatively: 2,3,4,5-Tetrahydrodipicolinate + NADP+ + H2O <=> (2S,4S)-4-Hydroxy-2,3,4,5-tetrahydrodipicolinate + NADPH + H+ (R04199, EC 1.17.1.8). Catalysed by 4-hydroxy-tetrahydrodipicolinate reductase: dapB.
Step 5: 2,3,4,5-Tetrahydrodipicolinate => N-Succinyl-2-L-amino-6-oxoheptanedioate. Succinyl-CoA + 2,3,4,5-Tetrahydrodipicolinate + H2O <=> CoA + N-Succinyl-2-L-amino-6-oxoheptanedioate (R04365, EC 2.3.1.117). Catalysed by 2,3,4,5-tetrahydropyridine-2,6-dicarboxylate N-succinyltransferase: dapH (CE91St28_02760).
Step 6: N-Succinyl-2-L-amino-6-oxoheptanedioate <=> N-Succinyl-LL-2,6-diaminoheptanedioate. Reaction R04475. No gene is listed for this step.
Step 7: N-Succinyl-LL-2,6-diaminoheptanedioate => LL-2,6-Diaminoheptanedioate. N-Succinyl-LL-2,6-diaminoheptanedioate + H2O <=> Succinate + LL-2,6-Diaminoheptanedioate (R02734, EC 3.5.1.18). Catalysed by succinyl-diaminopimelate desuccinylase: CE91St28_00170, CE91St28_22440.
Step 8: LL-2,6-Diaminoheptanedioate <=> meso-2,6-Diaminoheptanedioate (R02735, EC 5.1.1.7). Catalysed by diaminopimelate epimerase: dapF (CE91St28_00350).
Step 9: meso-2,6-Diaminoheptanedioate => L-Lysine. meso-2,6-Diaminoheptanedioate <=> L-Lysine + CO2 (R00451, EC 4.1.1.20). Catalysed by diaminopimelate decarboxylase: lysA (CE91St28_22850).

## Further reactions
- 2-Oxoadipate <=> L-2-Aminoadipate. L-2-Aminoadipate + 2-Oxoglutarate <=> 2-Oxoadipate + L-Glutamate (R01939, EC 2.6.1.39). Catalysed by 2-aminoadipate transaminase: CE91St28_07130, CE91St28_19480, CE91St28_19550, CE91St28_23630.
- meso-2,6-Diaminoheptanedioate => UDP-N-acetylmuramoyl-L-alanyl-gamma-D-glutamyl-meso-2,6-diaminopimelate. ATP + UDP-N-acetylmuramoyl-L-alanyl-D-glutamate + meso-2,6-Diaminoheptanedioate <=> ADP + Orthophosphate + UDP-N-acetylmuramoyl-L-alanyl-gamma-D-glutamyl-meso-2,6-diaminopimelate (R02788, EC 6.3.2.13). Catalysed by UDP-N-acetylmuramoyl-L-alanyl-D-glutamate--2,6-diaminopimelate ligase: murE (CE91St28_10520).
- UDP-N-acetylmuramoyl-L-alanyl-gamma-D-glutamyl-meso-2,6-diaminopimelate => UDP-N-acetylmuramoyl-L-alanyl-D-glutamyl-6-carboxy-L-lysyl-D-alanyl-D-alanine. ATP + UDP-N-acetylmuramoyl-L-alanyl-gamma-D-glutamyl-meso-2,6-diaminopimelate + D-Alanyl-D-alanine <=> ADP + Orthophosphate + UDP-N-acetylmuramoyl-L-alanyl-D-glutamyl-6-carboxy-L-lysyl-D-alanyl-D-alanine (R04617, EC 6.3.2.10). Catalysed by UDP-N-acetylmuramoyl-tripeptide--D-alanyl-D-alanine ligase: CE91St28_10530.
